# Ubiquinone and other terpenoid-quinone biosynthesis - Acinetobacter colistiniresistens
KEGG pathway acoi00130
Organism: Acinetobacter colistiniresistens (Prokaryotes > Bacteria > other Gammaproteobacteria > Acinetobacter)
The steps and any description are KEGG's general ones. This genome's genes are matched to them by orthology.
Class: Metabolism > Metabolism of cofactors and vitamins

Ubiquinone (UQ), also called coenzyme Q, and plastoquinone (PQ) are electron carriers in oxidative phosphorylation and photosynthesis, respectively. The quinoid nucleus of ubiquinone is derived from the shikimate pathway; 4-hydroxybenzoate is directly formed from chorismate in bacteria, while it can be formed from either chorismate or tyrosine in yeast. The following biosynthesis of terpenoid moiety involves reactions of prenylation, decarboxylation, and three hydroxylations alternating with three methylations. The order of these reactions are somewhat different between bacteria and yeast. Phylloquinone (vitamin K1), menaquinone (vitamin K2), and tocopherol (vitamin E) are fat-soluble vitamins. Phylloquinone is a compound present in all photosynthetic plants serving as a cofactor for photosystem I-mediated electron transport. Menaquinone is an obligatory component of the electron-transfer pathway in bacteria.

## Ubiquinone biosynthesis, prokaryotes, chorismate (+ polyprenyl-PP) => ubiquinol (module M00117, partly present)
(1) Chorismate <=> 4-Hydroxybenzoate. 4-Hydroxybenzoate + Pyruvate <=> Chorismate (R01302, EC 4.1.3.40). Catalysed by chorismate lyase: NQU59_09015.
(2) 4-Hydroxybenzoate + all-trans-Polyprenyl diphosphate => 4-Hydroxy-3-polyprenylbenzoate. all-trans-Polyprenyl diphosphate + 4-Hydroxybenzoate <=> 4-Hydroxy-3-polyprenylbenzoate + Diphosphate (R05000, EC 2.5.1.39). Catalysed by 4-hydroxybenzoate polyprenyltransferase: ubiA (NQU59_09020).
(3) 4-Hydroxy-3-polyprenylbenzoate => 2-Polyprenylphenol. Reaction R04985. No gene is listed for this step.
(4) 2-Polyprenylphenol => 2-Polyprenyl-6-hydroxyphenol. 2-Polyprenylphenol + NADPH + H+ + Oxygen <=> 2-Polyprenyl-6-hydroxyphenol + NADP+ + H2O (R08768, EC 1.14.13.240). Catalysed by 2-polyprenylphenol 6-hydroxylase: NQU59_08820.
(5) 2-Polyprenyl-6-hydroxyphenol => 2-Polyprenyl-6-methoxyphenol. 2-Polyprenyl-6-hydroxyphenol + S-Adenosyl-L-methionine <=> 2-Polyprenyl-6-methoxyphenol + S-Adenosyl-L-homocysteine (R08769, EC 2.1.1.222). Catalysed by 2-polyprenyl-6-hydroxyphenyl methylase / 3-demethylubiquinone-9 3-methyltransferase: ubiG (NQU59_03140), ubiG (NQU59_10335).
(6) 2-Polyprenyl-6-methoxyphenol => 2-Methoxy-6-all-trans-polyprenyl-1,4-benzoquinol. 2-Polyprenyl-6-methoxyphenol + Oxygen <=> 2-Methoxy-6-all-trans-polyprenyl-1,4-benzoquinol + H2O (R12658, EC 1.14.13.-). Catalysed by 2-octaprenyl-6-methoxyphenol hydroxylase: ubiH (NQU59_08815).
(7) 2-Methoxy-6-all-trans-polyprenyl-1,4-benzoquinol => 5-Methoxy-2-methyl-3-(all-trans-polyprenyl)benzene-1,4-diol. S-Adenosyl-L-methionine + 2-Methoxy-6-all-trans-polyprenyl-1,4-benzoquinol <=> S-Adenosyl-L-homocysteine + 5-Methoxy-2-methyl-3-(all-trans-polyprenyl)benzene-1,4-diol (R09737, EC 2.1.1.201). Catalysed by demethylmenaquinone methyltransferase / 2-methoxy-6-polyprenyl-1,4-benzoquinol methylase: ubiE (NQU59_01560).
(8) 5-Methoxy-2-methyl-3-(all-trans-polyprenyl)benzene-1,4-diol => 3-Demethylubiquinol. 5-Methoxy-2-methyl-3-(all-trans-polyprenyl)benzene-1,4-diol + Reduced acceptor + Oxygen <=> 3-Demethylubiquinol + Acceptor + H2O (R12067, EC 1.14.99.60). Catalysed by 3-demethoxyubiquinol 3-hydroxylase: coq7 (NQU59_14255).
(9) 3-Demethylubiquinol => Ubiquinol. S-Adenosyl-L-methionine + 3-Demethylubiquinol <=> S-Adenosyl-L-homocysteine + Ubiquinol (R12657, EC 2.1.1.64). Catalysed by 2-polyprenyl-6-hydroxyphenyl methylase / 3-demethylubiquinone-9 3-methyltransferase: ubiG.

## Further reactions
  Demethylmenaquinol => Menaquinol. Demethylmenaquinol + S-Adenosyl-L-methionine <=> Menaquinol + S-Adenosyl-L-homocysteine (R09736, EC 2.1.1.163). Catalysed by demethylmenaquinone methyltransferase / 2-methoxy-6-polyprenyl-1,4-benzoquinol methylase: ubiE.
  Phylloquinone => Phylloquinol. Phylloquinone + NADH + H+ <=> Phylloquinol + NAD+ (R03816, EC 1.6.5.2). Catalysed by NAD(P)H dehydrogenase (quinone): NQU59_12770, NQU59_15275; NAD(P)H dehydrogenase (quinone): wrbA (NQU59_05855), NQU59_07595, NQU59_17630.
  Links 2-Polyprenyl-3-methyl-6-methoxy-1,4-benzoquinone and 2-Polyprenyl-3-methyl-5-hydroxy-6-methoxy-1,4-benzoquinone. 2-Polyprenyl-3-methyl-6-methoxy-1,4-benzoquinone + Reduced acceptor + Oxygen <=> 2-Polyprenyl-3-methyl-5-hydroxy-6-methoxy-1,4-benzoquinone + Acceptor + H2O (R08775, EC 1.14.13.-). Catalysed by 3-demethoxyubiquinol 3-hydroxylase: coq7.
  Menaquinone => Menaquinol. Menaquinone + H+ + NADH <=> Menaquinol + NAD+ (R02964, EC 1.6.5.2). Catalysed by NAD(P)H dehydrogenase (quinone): NQU59_12770, NQU59_15275; NAD(P)H dehydrogenase (quinone): wrbA, NQU59_07595, NQU59_17630.
  3-(4-Hydroxyphenyl)pyruvate => Homogentisate. 3-(4-Hydroxyphenyl)pyruvate + Oxygen <=> Homogentisate + CO2 (R02521, EC 1.13.11.27). Catalysed by 4-hydroxyphenylpyruvate dioxygenase: hppD (NQU59_12020).
  2-Polyprenyl-6-methoxyphenol + Oxygen <=> 2-Polyprenyl-6-methoxy-1,4-benzoquinone + H2O (R08773, EC 1.14.13.-). Catalysed by 2-octaprenyl-6-methoxyphenol hydroxylase: ubiH.
  2-Polyprenyl-6-methoxy-1,4-benzoquinone + S-Adenosyl-L-methionine <=> 2-Polyprenyl-3-methyl-6-methoxy-1,4-benzoquinone + S-Adenosyl-L-homocysteine (R08774). Catalysed by demethylmenaquinone methyltransferase / 2-methoxy-6-polyprenyl-1,4-benzoquinol methylase: ubiE.
